Organism: Paraburkholderia fungorum. Proteins placed by automatic annotation (unreviewed entries).

Sub-pathway: 7,8-dihydrofolate from 2-amino-4-hydroxy-6-hydroxymethyl-7,8-dihydropteridine diphosphate and 4-aminobenzoate
Step 1 of 2: dihydropteroate synthase (EC 2.5.1.15). Genes: SAMN05443245_2508 (A0A1H1D7V8)
  (7,8-dihydropterin-6-yl)methyl diphosphate + 4-aminobenzoate = 7,8-dihydropteroate + diphosphate [RHEA:19949]
Step 2 of 2: tetrahydrofolate synthase (EC 6.3.2.17); dihydrofolate synthase (EC 6.3.2.12). Genes: SAMN05443245_3328 (A0A1H1GW18)
  (6S)-5,6,7,8-tetrahydrofolyl-(gamma-L-Glu)(n) + L-glutamate + ATP = (6S)-5,6,7,8-tetrahydrofolyl-(gamma-L-Glu)(n+1) + ADP + phosphate + H(+) [RHEA:10580]
  7,8-dihydropteroate + L-glutamate + ATP = 7,8-dihydrofolate + ADP + phosphate + H(+) [RHEA:23584]
  (6R)-5,10-methylenetetrahydrofolyl-(gamma-L-Glu)(n) + L-glutamate + ATP = (6R)-5,10-methylenetetrahydrofolyl-(gamma-L-Glu)(n+1) + ADP + phosphate + H(+) [RHEA:51912]
  10-formyltetrahydrofolyl-(gamma-L-Glu)(n) + L-glutamate + ATP = 10-formyltetrahydrofolyl-(gamma-L-Glu)(n+1) + ADP + phosphate + H(+) [RHEA:51904]

Sub-pathway: 5,6,7,8-tetrahydrofolate from 7,8-dihydrofolate
Step 1 of 1: dihydrofolate reductase (EC 1.5.1.3). Genes: SAMN05443245_2615 (A0A1H1DF41)
  (6S)-5,6,7,8-tetrahydrofolate + NADP(+) = 7,8-dihydrofolate + NADPH + H(+) [RHEA:15009]

Not placed at a step:
Other members. Genes: SAMN05443245_0791 (A0A1H0ZQS8)

Pathway: tetrahydrofolate biosynthesis (cofactor biosynthesis) in Paraburkholderia fungorum.
